Riboflavin metabolism in Desulfotomaculum thermosubterraneum DSM 16057
Subsystem of EMBL GEMs Desulfotomaculum thermosubterraneum DSM 16057, a genome-scale metabolic model of Desulfotomaculum thermosubterraneum DSM 16057. It holds 3 reactions and 3 genes.
The model file names no subsystems; reactions are grouped by the subsystem or pathway that their identifiers have in BiGG, VMH, KEGG or MetaCyc, so a group may be only a fragment of its pathway.

- FMN + H2O -> Phosphate + Riboflavin in the cytosol. ACP1 FMN (EC 3.1.3.2), encoded by WP_072867570.1.
- GTP + 3 H2O -> Formate + 2 H+ + Diphosphate + 2 5 Diamino 6 hydroxy 4 5 phosphoribosylamino pyrimidine in the cytosol. GTP cyclohydrolase II, encoded by WP_072870644.1.
- H+ + H2O + 2 5 Diamino 6 hydroxy 4 5 phosphoribosylamino pyrimidine -> 5-Amino-6-(5'-phosphoribosylamino)uracil + Ammonium in the cytosol. Diaminohydroxyphosphoribosylaminopyrimidine deaminase, encoded by WP_072870668.1.